Organism: Zea mays CML69
Source: MaizeGDB_E2P2_CML69 E2P2 pathway table (computationally predicted pathway/genome database)

Reactions in order:
1. (+)-dihydrokaempferol + NADPH + dioxygen => (+)-taxifolin + NADP+ + H2O (EC 1.14.13.21)
   no enzyme is linked to this step in the database
2. (+)-taxifolin + dioxygen + NADPH + H+ => (+)-dihydromyricetin + NADP+ + H2O (EC 1.14.13)
   no enzyme is linked to this step in the database
3. H+ + (2S)-eriodictyol + NADPH + dioxygen => (2S)-dihydrotricetin + NADP+ + H2O (EC 1.14.13.88)
   no enzyme is linked to this step in the database
4. (2S)-dihydrotricetin + 2-oxoglutarate + dioxygen => (+)-dihydromyricetin + succinate + CO2 (EC 1.14.11.9)
   enzyme: flavanone 3-dioxygenase, encoded by Zm00020ab001690, Zm00020ab022090, Zm00020ab039650, Zm00020ab052150, Zm00020ab067810, Zm00020ab067830, Zm00020ab068130, Zm00020ab069400, Zm00020ab073850, Zm00020ab177650, Zm00020ab203740, Zm00020ab221940, Zm00020ab259420, Zm00020ab285940
5. (+)-dihydromyricetin + NADPH + 2 H+ => (2R,3S,4S)-leucodelphinidin + NADP+ (EC 1.1.1.219)
   enzyme: dihydroflavanol 4-reductase, encoded by Zm00020ab038750, Zm00020ab095790, Zm00020ab217900, Zm00020ab228050, Zm00020ab239970, Zm00020ab363960, Zm00020ab394130, Zm00020ab438790
   follows step 2

Genes (22): Zm00020ab001690, Zm00020ab022090, Zm00020ab039650, Zm00020ab052150, Zm00020ab067810, Zm00020ab067830, Zm00020ab068130, Zm00020ab069400, Zm00020ab073850, Zm00020ab177650, Zm00020ab203740, Zm00020ab221940, Zm00020ab259420, Zm00020ab285940, Zm00020ab038750, Zm00020ab095790, Zm00020ab217900, Zm00020ab228050, Zm00020ab239970, Zm00020ab363960, Zm00020ab394130, Zm00020ab438790

Pathway name: leucodelphinidin biosynthesis

Identifier: PWY-5152
Pathway class: Leucoanthocyanidin (flavan-3,4-diols) Biosynthesis
Linked pathways: (+)-dihydrokaempferol -> flavonoid biosynthesis -> leucopelargonidin and leucocyanidin biosynthesis; (2S)-eriodictyol -> luteolin biosynthesis -> leucopelargonidin and leucocyanidin biosynthesis
Evidence in the reference record: experimental
References: PMID 12828368, 14719829, 11402179, 15587706, 11287230, 8232589, 10476065, 10567704, 10504566, 2154946, 12435592, 3293532, 9892710, 12452676, 11164576

Summary (from the reference record of this pathway):
General background: Leucodelphinidin is a colorless intermediate in the biosynthesis of the corresponding colored anthocyanin delphinidin 3-O-glucoside and derivatives thereof (anthocyanin biosynthesis (delphinidin 3-O-glucoside)) [PMID 12828368] [PMID 14719829]. Leucoanthocyanidins in general are compounds at a branch-point embedded in that metabolic sequence and represent an important regulatory point to feed a range of flavonoid subclasses of diverse biological properties [PMID 11402179]. The occurrence of delphinidin-type pigments in the plant kingdom has been found widespread, namely in plant families such as Gentianacea, Geraniacea, Orchidaceae and Solanacea. Special attention to explore the underlying pathways has been paid to the genus Petunia which is a widely-cultivated flowering plant with a broad range of flower colors [PMID 15587706]. Leucodelphinidin which has a trihydroxylated B-ring gives rise to anthocyanins adding blue colors to a broad variety of plants [PMID 11287230]. About the pathway: The dihydroflavonol central to leucodelphinidin biosynthesis and the delphinidin derived anthocyanins is dihydromyricetin. The complete, trifold hydroxylation of the flavonoid B-ring to form dihydromyricetin can be catalyzed via various intermediates, such as dihydrokaempferol, dihydroquercetin and eriodictyol. The most important enzyme involved in the B-ring hydroxylation is the flavonoid 3',5'-hydroxylase [PMID 8232589] [PMID 10476065] [PMID 10567704]. The enzyme may successively hydroxylate naringenin and dihydrokaempferol at the 3' and 5'-position to form 5,7,3',4',5'-pentahydroxyflavanone and dihyromyricetin, respectively. However, intermediate substrates already hydroxylated at the 3'-position such as dihydroquercetin and eriodictyol are also accepted by the enzyme for 5'-hydroxylation and may constitute a prerequisite for this step [PMID 10476065]. It has been demonstrated that a cytochrome b5, presumably involved in the regulation of the flavonoid 3',5'-hydroxylase activity is necessary for the full color development of 3',5'-hydroxylated pigments [PMID 9892710]. Other factors, namely copigments such as phenolic acids [PMID 12452676], flavones and flavonols [PMID 11164576] are also involved in the stability and increase of color intensity. The flavonoid 3'-hydroxylase and the flavanone 3β-hydroxylase are modifying enzymes of this pathway which either specifically hydroxylate the B-ring 3'-position [PMID 10504566] or catalyze the conversion of flavanones to dihydroflavonols [PMID 2154946]. Although experimental evidence on the conversion of pentahydroxyflavanone to dihydromyrcetin is still missing the reaction is believed to occur [PMID 8232589] [PMID 10567704] [PMID 11287230]. The discernible step in the biosynthetic route towards leucoanthocyanidins is the stereospecific reduction of (2R,3R)-dihydroflavonols carried out by dihydroflavonol 4-reductase (DFR). The enzyme generally exhibits a pronounced substrate specificity which determines a visible pattern of anthocyanins, catechins and proanthocyanidins indicative for certain species [PMID 12435592]. However, other species such as Dahlia variabilis possess DFR's that are able to use a broad varieties of substrates including the three dihydroflavonols [PMID 3293532].
